Organism: Marine Group I thaumarchaeote SCGC AAA799-N04. Proteins placed by automatic annotation (unreviewed entries).

Member: 5-amino-6-(D-ribitylamino)uracil--L-tyrosine 4-hydroxyphenyl transferase (EC 2.5.1.147). Genes: cofH (AAA799N04_01063, A0A081RMQ5)
  5-amino-6-(D-ribitylamino)uracil + L-tyrosine + S-adenosyl-L-methionine = 5-amino-5-(4-hydroxybenzyl)-6-(D-ribitylimino)-5,6-dihydrouracil + 2-iminoacetate + 5'-deoxyadenosine + L-methionine + H(+) [RHEA:55200]
Member: 7,8-didemethyl-8-hydroxy-5-deazariboflavin synthase (EC 4.3.1.32). Genes: cofG (AAA799N04_01062, A0A081RMQ4)
  5-amino-5-(4-hydroxybenzyl)-6-(D-ribitylimino)-5,6-dihydrouracil + S-adenosyl-L-methionine = 7,8-didemethyl-8-hydroxy-5-deazariboflavin + 5'-deoxyadenosine + L-methionine + NH4(+) + H(+) [RHEA:55204]

Pathway: coenzyme F0 biosynthesis (cofactor biosynthesis) in Marine Group I thaumarchaeote SCGC AAA799-N04.
